Organism: Acinetobacter bouvetii DSM 14964 = CIP 107468. Proteins placed by automatic annotation (unreviewed entries).

Sub-pathway: UDP-N-acetyl-alpha-D-glucosamine from N-acetyl-alpha-D-glucosamine 1-phosphate
Step 1 of 1: UDP-N-acetylglucosamine diphosphorylase (EC 2.7.7.23); glucosamine-1-phosphate N-acetyltransferase (EC 2.3.1.157). Genes: glmU (F941_02656, N9DMX8)
  N-acetyl-alpha-D-glucosamine 1-phosphate + UTP + H(+) = UDP-N-acetyl-alpha-D-glucosamine + diphosphate [RHEA:13509]
  alpha-D-glucosamine 1-phosphate + acetyl-CoA = N-acetyl-alpha-D-glucosamine 1-phosphate + CoA + H(+) [RHEA:13725]

Pathway: UDP-N-acetyl-alpha-D-glucosamine biosynthesis (nucleotide-sugar biosynthesis) in Acinetobacter bouvetii DSM 14964 = CIP 107468.
